A KEGG organism pathway
Organism: Phocaeicola dorei HS1_L_1_B_010 (Prokaryotes > Bacteria > Bacteroidota > Phocaeicola)
The steps and any description are KEGG's general ones. This genome's genes are matched to them by orthology.

## Reaction sequence 1
1. Propanoyl-CoA => (S)-Methylmalonyl-CoA. ATP + Propanoyl-CoA + HCO3- <=> ADP + Orthophosphate + (S)-Methylmalonyl-CoA (R01859, EC 6.4.1.3). Catalysed by propionyl-CoA carboxylase beta subunit: EL88_02170, EL88_08945.
2. (S)-Methylmalonyl-CoA <=> (R)-Methylmalonyl-CoA. (R)-Methylmalonyl-CoA <=> (S)-Methylmalonyl-CoA (R02765, EC 5.1.99.1). Catalysed by methylmalonyl-CoA/ethylmalonyl-CoA epimerase: EL88_05405.
3. (R)-Methylmalonyl-CoA <=> Succinyl-CoA (R00833, EC 5.4.99.2). Catalysed by methylmalonyl-CoA mutase: EL88_20945, EL88_20950.

## Further reactions
  Oxaloacetate + Propanoyl-CoA <=> 2-Methylcitrate. 2-Methylcitrate + CoA <=> Propanoyl-CoA + Oxaloacetate + H2O (R00931, EC 2.3.3.5). Catalysed by 2-methylcitrate synthase: EL88_17470.
  (Z)-But-2-ene-1,2,3-tricarboxylate <=> (2S,3R)-3-Hydroxybutane-1,2,3-tricarboxylate. (2S,3R)-3-Hydroxybutane-1,2,3-tricarboxylate <=> (Z)-But-2-ene-1,2,3-tricarboxylate + H2O (R04425, EC 4.2.1.99). Catalysed by aconitate hydratase A / 2-methylisocitrate dehydratase: EL88_17480.
  Propanoyl-CoA <=> Propionyladenylate. Propionyladenylate + CoA <=> AMP + Propanoyl-CoA (R00926, EC 6.2.1.1). Catalysed by acetyl-CoA synthetase: EL88_22270.
  Propionyladenylate <=> Propanoate. ATP + Propanoate <=> Diphosphate + Propionyladenylate (R01354, EC 6.2.1.1). Catalysed by acetyl-CoA synthetase: EL88_22270.
  Propanoyl phosphate <=> Propanoyl-CoA. Propanoyl-CoA + Orthophosphate <=> Propanoyl phosphate + CoA (R00921, EC 2.3.1.8). Catalysed by phosphate acetyltransferase: EL88_21990.
  2-Oxobutanoate <=> Propanoyl-CoA. 2-Oxobutanoate + CoA <=> Propanoyl-CoA + Formate (R06987, EC 2.3.1.54). Catalysed by formate C-acetyltransferase: EL88_07465.
  Thiamin diphosphate + 2-Oxobutanoate => 2-(alpha-Hydroxypropyl)thiamine diphosphate. 2-Oxobutanoate + Thiamin diphosphate <=> 2-(alpha-Hydroxypropyl)thiamine diphosphate + CO2 (R10996, EC 1.2.4.4). Catalysed by 2-oxoisovalerate dehydrogenase E1 component: EL88_03205.
  2-(alpha-Hydroxypropyl)thiamine diphosphate + Enzyme N6-(lipoyl)lysine <=> Enzyme N6-(S-propyldihydrolipoyl)lysine + Thiamin diphosphate (R10997, EC 1.2.4.4). Catalysed by 2-oxoisovalerate dehydrogenase E1 component: EL88_03205.
  Enzyme N6-(dihydrolipoyl)lysine => Enzyme N6-(lipoyl)lysine. Enzyme N6-(dihydrolipoyl)lysine + NAD+ <=> Enzyme N6-(lipoyl)lysine + NADH + H+ (R07618, EC 1.8.1.4). Catalysed by dihydrolipoyl dehydrogenase: EL88_03190, EL88_24795.
  Propanoate <=> Propanoyl phosphate. ATP + Propanoate <=> ADP + Propanoyl phosphate (R01353, EC 2.7.2.1). Catalysed by acetate kinase: EL88_21995.
  Acetyl-CoA => Malonyl-CoA. ATP + Acetyl-CoA + HCO3- <=> ADP + Orthophosphate + Malonyl-CoA (R00742, EC 6.4.1.2). Catalysed by acetyl-CoA carboxylase, biotin carboxylase subunit: EL88_02160, EL88_08955.
  Glycerone phosphate => Methylglyoxal. Glycerone phosphate <=> Methylglyoxal + Orthophosphate (R01016, EC 4.2.3.3). Catalysed by methylglyoxal synthase: EL88_02800.
  Methylglyoxal => Hydroxyacetone. Methylglyoxal + NADPH + H+ <=> Hydroxyacetone + NADP+ (R02528, EC 1.1.1.-). Catalysed by NADP-dependent alcohol dehydrogenase: EL88_17125.
  Propane-1,2-diol <=> (S)-Lactaldehyde. Propane-1,2-diol + NAD+ <=> (S)-Lactaldehyde + NADH + H+ (R02257, EC 1.1.1.77). Catalysed by lactaldehyde reductase: EL88_00840.

This pathway is Propanoate metabolism - Phocaeicola dorei HS1_L_1_B_010.
KEGG pathway bdo00640
Class: Metabolism > Carbohydrate metabolism
